Ureaplasma parvum hebnu1229

Carbohydrate-active enzymes of this genome, by CAZy family (locus or protein name [GenBank protein]).
Taxonomy ID: 134821
Lineage: cellular organisms; Bacteria; Bacillati; Mycoplasmatota; Mycoplasmoidales; Mycoplasmoidaceae; Ureaplasma
GlycosylTransferases (GT) in 1 proteins

GT2 (1): CEG41_00880 [ASD29246.1]